EMBL GEMs Hahella chejuensis KCTC 2396: Murein Recycling
Organism: Hahella chejuensis KCTC 2396
29 reactions and 26 genes.
The model file names no subsystems; reactions are grouped by the subsystem or pathway that their identifiers have in BiGG, VMH, KEGG or MetaCyc, so a group may be only a fragment of its pathway.

reaction | equation | compartment | EC | gene rule | PMID
LALGP: L-alanyl-gamma-L-glutamate peptidase | L-alanine-L-glutamate + H2O -> L-Alanine + L-Glutamate | cytosol | 3.4.13.18 | WP_011394210.1 | -
MDDEP3pp: Murein D,D-endopeptidase (murein5px4p) (periplasm) | H2O + Two disacharide linked murein units, pentapeptide crosslinked tetrapeptide (A2pm->D-ala) (middle of chain) -> Two linked disacharide pentapeptide and tetrapeptide murein units (uncrosslinked, middle of chain) | periplasm | - | WP_011395230.1 | -
MDDEP4pp: Murein D,D-endopeptidase (murein4px4px4p) (periplasm) | H2O + Three disacharide linked murein units (tetrapeptide crosslinked tetrapeptide (A2pm->D-ala) & tetrapeptide corsslinked tetrapeptide (A2pm->D-ala)) (middle of chain) -> Three disacharide linked murein units (tetrapeptide crosslinked tetrapeptide (A2pm->D-ala), one uncrosslinked tetrapaptide) (middle of chain) | periplasm | - | WP_011395230.1 | -
MLTGY4pp: Murein lytic transglycosylase (murein4px4p4p) (periplasm) | Three disacharide linked murein units (tetrapeptide crosslinked tetrapeptide (A2pm->D-ala), one uncrosslinked tetrapaptide) (middle of chain) -> N-Acetyl-D-glucosamine(anhydrous)N-Acetylmuramyl-tetrapeptide + Two disacharide linked murein units, tetrapeptide corsslinked tetrapeptide (A2pm->D-ala) (middle of chain) | periplasm | - | WP_011396088.1 or WP_011396395.1 or WP_011398533.1 or WP_011399550.1 or WP_083769819.1 | -
AGM4PApp: N-Acetyl-D-glucosamine(anhydrous)N-Acetylmuramyl-tetrapeptide amidase (periplasm) | N-Acetyl-D-glucosamine(anhydrous)N-Acetylmuramyl-tetrapeptide + H2O -> L-alanine-D-glutamate-meso-2,6-diaminoheptanedioate-D-alanine + N-Acetyl-D-glucosamine(anhydrous)N-Acetylmuramic acid | periplasm | - | WP_011399120.1 | -
4PEPTabcpp: Tetrapeptide (LalaDgluMdapDala) transport via ABC system (periplasm) | ATP [cytosol] + H2O [cytosol] + L-alanine-D-glutamate-meso-2,6-diaminoheptanedioate-D-alanine [periplasm] -> L-alanine-D-glutamate-meso-2,6-diaminoheptanedioate-D-alanine [cytosol] + ADP [cytosol] + H+ [cytosol] + Phosphate [cytosol] | several | - | WP_011394675.1 and WP_011395080.1 and WP_011395081.1 and WP_011395083.1 and WP_041599182.1 | -
UM4PL: UDP-N-acetylmuramate:L-alanyl-gamma-D-glutamyl-meso-diaminopimelate-D-alanine ligase | L-alanine-D-glutamate-meso-2,6-diaminoheptanedioate-D-alanine + ATP + UDP-N-acetylmuramate -> ADP + H+ + Phosphate + UDP-N-acetylmuramoyl-L-alanyl-D-gamma-glutamyl-meso-2,6-diaminopimelate-D-alanine | cytosol | - | WP_041598941.1 | -
UM4PCP: UDP-N-acetylmuramoyl-L-alanyl-D-gamma-glutamyl-meso-2,6-diaminopimelate-D-alanine L,D-carboxypeptidase | H2O + UDP-N-acetylmuramoyl-L-alanyl-D-gamma-glutamyl-meso-2,6-diaminopimelate-D-alanine -> D-Alanine + UDP-N-acetylmuramoyl-L-alanyl-D-gamma-glutamyl-meso-2,6-diaminopimelate | cytosol | - | - | -
AGMt2pp: GlcNAc-anhMurNAc transport in via proton symport (periplasm) | N-Acetyl-D-glucosamine(anhydrous)N-Acetylmuramic acid [periplasm] + H+ [periplasm] -> N-Acetyl-D-glucosamine(anhydrous)N-Acetylmuramic acid [cytosol] + H+ [cytosol] | several | - | WP_011395959.1 or WP_011398384.1 | -
AGMH: N-Acetyl-D-glucosamine(anhydrous)N-Acetylmuramyl beta -1,4-N-acetylglucosaminidase | N-Acetyl-D-glucosamine(anhydrous)N-Acetylmuramic acid + H2O -> N-Acetyl-D-glucosamine + 1,6-anhydrous-N-Acetylmuramate | cytosol | - | WP_011396536.1 | -
ACGAMK: N-acetylglucosamine kinase | N-Acetyl-D-glucosamine + ATP -> N-Acetyl-D-glucosamine 6-phosphate + ADP + H+ | cytosol | 2.7.1.59 | - | -
ANHMK: 1,6-anhydrous-N-Acetylmuramate kinase | 1,6-anhydrous-N-Acetylmuramate + ATP + H2O -> N-acetylmuramate 6-phosphate + ADP + H+ | cytosol | - | WP_011399943.1 | -
AGM4Pt2pp: GlcNAc-anhMurNAc tetrapeptide transport in via proton symport (periplasm) | N-Acetyl-D-glucosamine(anhydrous)N-Acetylmuramyl-tetrapeptide [periplasm] + H+ [periplasm] -> N-Acetyl-D-glucosamine(anhydrous)N-Acetylmuramyl-tetrapeptide [cytosol] + H+ [cytosol] | several | - | WP_011395959.1 or WP_011398384.1 | -
AGM4PA: N-Acetyl-D-glucosamine(anhydrous)N-Acetylmuramyl-tetrapeptide amidase | N-Acetyl-D-glucosamine(anhydrous)N-Acetylmuramyl-tetrapeptide + H2O -> L-alanine-D-glutamate-meso-2,6-diaminoheptanedioate-D-alanine + N-Acetyl-D-glucosamine(anhydrous)N-Acetylmuramic acid | cytosol | - | WP_011395826.1 | -
AGM4PH: N-Acetyl-D-glucosamine(anhydrous)N-Acetylmuramyl-tetrapeptide beta -1,4-N-acetylglucosaminidase | N-Acetyl-D-glucosamine(anhydrous)N-Acetylmuramyl-tetrapeptide + H2O -> N-Acetyl-D-glucosamine + 1,6-anhydrous-N-Acetylmuramyl-tetrapeptide | cytosol | - | WP_011396536.1 | -
AM4PA: Anhydrous-N-Acetylmuramyl-tetrapeptide amidase | 1,6-anhydrous-N-Acetylmuramyl-tetrapeptide + H2O -> L-alanine-D-glutamate-meso-2,6-diaminoheptanedioate-D-alanine + 1,6-anhydrous-N-Acetylmuramate | cytosol | - | WP_011395826.1 | -
MDDEP1pp: Murein D,D-endopeptidase (murein4px4p) (periplasm) | H2O + Two disacharide linked murein units, tetrapeptide corsslinked tetrapeptide (A2pm->D-ala) (middle of chain) -> Two linked disacharide tetrapeptide murein units (uncrosslinked, middle of chain) | periplasm | - | WP_011395230.1 | -
MLTGY1pp: Murein lytic transglycosylase (murein4p4p) (periplasm) | Two linked disacharide tetrapeptide murein units (uncrosslinked, middle of chain) -> 2 N-Acetyl-D-glucosamine(anhydrous)N-Acetylmuramyl-tetrapeptide | periplasm | - | WP_011396088.1 or WP_011396395.1 or WP_011398533.1 or WP_011399550.1 or WP_083769819.1 | -
MLDEP1pp: Murein L,D-endopeptidase (murein3px3p) (periplasm) | H2O + Two disacharide linked murein units, tripeptide crosslinked tripeptide (A2pm->A2pm) (middle of chain) -> Two linked disacharide tripeptide murein units (uncrosslinked, middle of chain) | periplasm | - | WP_011395289.1 or WP_011396037.1 or WP_011398667.1 or WP_011399583.1 or WP_011399942.1 or WP_011400618.1 | -
MLTGY3pp: Murein lytic transglycosylase (murein3p3p) (periplasm) | Two linked disacharide tripeptide murein units (uncrosslinked, middle of chain) -> 2 N-Acetyl-D-glucosamine(anhydrous)N-Acetylmuramyl-tripeptide | periplasm | - | WP_011396088.1 or WP_011396395.1 or WP_011398533.1 or WP_011399550.1 or WP_083769819.1 | -
AGM3PApp: N-Acetyl-D-glucosamine(anhydrous)N-Acetylmuramyl-tripeptide amidase (periplasm) | N-Acetyl-D-glucosamine(anhydrous)N-Acetylmuramyl-tripeptide + H2O -> L-alanine-D-glutamate-meso-2,6-diaminoheptanedioate + N-Acetyl-D-glucosamine(anhydrous)N-Acetylmuramic acid | periplasm | - | WP_011399120.1 | -
3PEPTabcpp: Tripeptide (LalaDgluMdap) transport via ABC system (periplasm) | ATP [cytosol] + H2O [cytosol] + L-alanine-D-glutamate-meso-2,6-diaminoheptanedioate [periplasm] -> L-alanine-D-glutamate-meso-2,6-diaminoheptanedioate [cytosol] + ADP [cytosol] + H+ [cytosol] + Phosphate [cytosol] | several | - | WP_011394675.1 and WP_011395081.1 and WP_011395083.1 and WP_011396960.1 and WP_041599182.1 | -
UM3PL: UDP-N-acetylmuramate:L-alanyl-gamma-D-glutamyl-meso-diaminopimelate ligase | L-alanine-D-glutamate-meso-2,6-diaminoheptanedioate + ATP + UDP-N-acetylmuramate -> ADP + H+ + Phosphate + UDP-N-acetylmuramoyl-L-alanyl-D-gamma-glutamyl-meso-2,6-diaminopimelate | cytosol | - | WP_041598941.1 | -
AGM3Pt2pp: GlcNAc-anhMurNAc tripeptide transport in via proton symport (periplasm) | N-Acetyl-D-glucosamine(anhydrous)N-Acetylmuramyl-tripeptide [periplasm] + H+ [periplasm] -> N-Acetyl-D-glucosamine(anhydrous)N-Acetylmuramyl-tripeptide [cytosol] + H+ [cytosol] | several | - | WP_011395959.1 or WP_011398384.1 | -
AGM3PA: N-Acetyl-D-glucosamine(anhydrous)N-Acetylmuramyl-tripeptide amidase | N-Acetyl-D-glucosamine(anhydrous)N-Acetylmuramyl-tripeptide + H2O -> L-alanine-D-glutamate-meso-2,6-diaminoheptanedioate + N-Acetyl-D-glucosamine(anhydrous)N-Acetylmuramic acid | cytosol | - | WP_011395826.1 | -
AGM3PH: N-Acetyl-D-glucosamine(anhydrous)N-Acetylmuramyl-tripeptide beta -1,4-N-acetylglucosaminidase | N-Acetyl-D-glucosamine(anhydrous)N-Acetylmuramyl-tripeptide + H2O -> N-Acetyl-D-glucosamine + 1,6-anhydrous-N-Acetylmuramyl-tripeptide | cytosol | - | WP_011396536.1 | -
AM3PA: Anhydrous-N-Acetylmuramyl-tripeptide amidase | 1,6-anhydrous-N-Acetylmuramyl-tripeptide + H2O -> L-alanine-D-glutamate-meso-2,6-diaminoheptanedioate + 1,6-anhydrous-N-Acetylmuramate | cytosol | - | WP_011395826.1 | -
MLDEP2pp: Murein L,D-endopeptidase (murein5px3p) (periplasm) | H2O + Two disacharide linked murein units, pentapeptide corsslinked tripeptide (A2pm->A2pm) (middle of chain) -> Two linked disacharide pentapeptide and tripeptide murein units (uncrosslinked, middle of chain) | periplasm | - | WP_011395289.1 or WP_011396037.1 or WP_011398667.1 or WP_011399583.1 or WP_011399942.1 or WP_011400618.1 | -
MLTGY2pp: Murein lytic transglycosylase (murein4p3p) (periplasm) | Two linked disacharide tetrapeptide and tripeptide murein units (uncrosslinked, middle of chain) -> N-Acetyl-D-glucosamine(anhydrous)N-Acetylmuramyl-tripeptide + N-Acetyl-D-glucosamine(anhydrous)N-Acetylmuramyl-tetrapeptide | periplasm | - | WP_011396088.1 or WP_011396395.1 or WP_011398533.1 or WP_011399550.1 or WP_083769819.1 | -

Genes: WP_011394675.1, WP_011395081.1, WP_011395083.1, WP_011396960.1, WP_041599182.1, WP_011395080.1, WP_011395826.1, WP_011399120.1, WP_011396536.1, WP_011395959.1, WP_011398384.1, WP_011399943.1, WP_011394210.1, WP_011395230.1, WP_011395289.1, WP_011396037.1, WP_011398667.1, WP_011399583.1, WP_011399942.1, WP_011400618.1, WP_011396088.1, WP_011396395.1, WP_011398533.1, WP_011399550.1, WP_083769819.1, WP_041598941.1